Organism: Mycolicibacterium vanbaalenii PYR-1. Proteins placed by automatic annotation (unreviewed entries).

Sub-pathway: GMP from XMP (L-Gln route)
Step 1 of 1: GMP synthase (glutamine-hydrolyzing) (EC 6.3.5.2). Genes: guaA (Mvan_1516, A1T598)
  XMP + L-glutamine + ATP + H2O = GMP + L-glutamate + AMP + diphosphate + 2 H(+) [RHEA:11680]

Pathway: GMP biosynthesis (purine metabolism) in Mycolicibacterium vanbaalenii PYR-1.
